# Nicotinate and nicotinamide metabolism - Candidatus Falkowbacteria bacterium NC_groundwater_1683_Pr3_B-0.1um_40_26
KEGG pathway fbn00760
Organism: Candidatus Falkowbacteria bacterium NC_groundwater_1683_Pr3_B-0.1um_40_26 (Prokaryotes > Bacteria > Bacteria incertae sedis > Bacteria candidate phyla)
The steps and any description are KEGG's general ones. This genome's genes are matched to them by orthology.
Only part of this genome's gene assignments is listed here.
Class: Metabolism > Metabolism of cofactors and vitamins

## Reactions
- Nicotinate D-ribonucleoside <=> Nicotinate. Nicotinate D-ribonucleoside + Orthophosphate <=> Nicotinate + alpha-D-Ribose 1-phosphate + H+ (R02295, EC 2.4.2.1). Catalysed by purine-nucleoside phosphorylase: HY931_00880.
- Nicotinamide-beta-riboside <=> Nicotinamide. Nicotinamide-beta-riboside + Orthophosphate <=> Nicotinamide + alpha-D-Ribose 1-phosphate (R02294, EC 2.4.2.1). Catalysed by purine-nucleoside phosphorylase: HY931_00880.
